Organism: Cucumis sativus L.
Source: MapMan bin assignment (PLAZA 5.0)

Scaffold component (1):
CsaV3_1G032400

Core adapter component (1):
CsaV3_1G037020

COP10-DET1 module (2):
CsaV3_3G010030, CsaV3_4G023310

Substrate adaptor activities (8):
CsaV3_1G045940, CsaV3_3G028460, CsaV3_3G047860, CsaV3_4G033700, CsaV3_5G002160, CsaV3_6G015450, CsaV3_6G021810, CsaV3_7G001260

MapMan bin: Protein homeostasis > ubiquitin-proteasome system > ubiquitin-fold protein conjugation > Cullin-based ubiquitylation complexes > CUL4-DDB1 E3 ubiquitin ligase complexes
Identifier: 19.2.2.8.3
Parent bin: Protein homeostasis > ubiquitin-proteasome system > ubiquitin-fold protein conjugation > Cullin-based ubiquitylation complexes
Child terms with annotated genes: Protein homeostasis > ubiquitin-proteasome system > ubiquitin-fold protein conjugation > Cullin-based ubiquitylation complexes > CUL4-DDB1 E3 ubiquitin ligase complexes > scaffold component CUL4 (1); Protein homeostasis > ubiquitin-proteasome system > ubiquitin-fold protein conjugation > Cullin-based ubiquitylation complexes > CUL4-DDB1 E3 ubiquitin ligase complexes > core adapter component DDB1 (1); Protein homeostasis > ubiquitin-proteasome system > ubiquitin-fold protein conjugation > Cullin-based ubiquitylation complexes > CUL4-DDB1 E3 ubiquitin ligase complexes > COP10-DET1 module (2); Protein homeostasis > ubiquitin-proteasome system > ubiquitin-fold protein conjugation > Cullin-based ubiquitylation complexes > CUL4-DDB1 E3 ubiquitin ligase complexes > substrate adaptor activities (8)
